Organism: Miscanthus sinensis
Source: MapMan bin assignment (PLAZA 5.0)

Monofunctional enoyl-CoA hydratase (3):
Misin03G229800, Misin03G229900, Misin04G266900

Monofunctionial hydroxyacyl-CoA dehydrogenase (2):
Misin04G392400, Misin03G311700

MapMan bin: Lipid metabolism > lipid degradation > fatty acid degradation > alternative beta-oxidation
Identifier: 5.7.3.3
Parent bin: Lipid metabolism > lipid degradation > fatty acid degradation
Child terms with annotated genes: Lipid metabolism > lipid degradation > fatty acid degradation > alternative beta-oxidation > monofunctional enoyl-CoA hydratase (3); Lipid metabolism > lipid degradation > fatty acid degradation > alternative beta-oxidation > monofunctionial hydroxyacyl-CoA dehydrogenase (2)
